# Wnk4
Organism: Mus musculus (translated from human by orthology)
Evidence: text mining, prediction, high-throughput screens or automatic expansion of pathway diagrams; not curated as such by hand
Identifier: Q80UE6
Protein name: Serine/threonine-protein kinase WNK4

Text-mined or predicted regulation:
Map3k15 (Mitogen-activated protein kinase kinase kinase 15) acts on Wnk4 [REACH, RLIMS-P, Sparser; PMID 26732173]
Transcription factors without a cited paper, each regulates transcription of Wnk4: Ctcf, Egr1, Hnf4a, Tfap2c [PAZAR, DoRothEA confidence D]; Hhex, Tgif2 [ReMap, DoRothEA confidence D]; Tal1 [ENCODE-proximal]
Phosphorylation at Ser575 by Map3k15 [REACH, RLIMS-P, Sparser; PMID 26732173]
Phosphorylation at Ser1169 by Wnk4 [REACH; PMID 21629870]